# Teichoic acid biosynthesis - Cystobacter fuscus
KEGG pathway cfus00552
Organism: Cystobacter fuscus (Prokaryotes > Bacteria > Myxococcota > Cystobacter)
Derived from the reference map by orthology, which does not show that the pathway is active here.
Class: Metabolism > Glycan biosynthesis and metabolism

Teichoic acids (TAs) are a class of cell surface glycopolymers found in the cell wall of Gram-positive bacteria. They are anionic polymers consisting of glycerol phosphate (GroP) or ribitol phosphate (RboP) repeat units linked by phosphodiester bonds. There are two types of teichoic acids: wall teichoic acid (WTA), which is attached to peptidoglycan by a disaccharide linkage unit, and lipoteichoic acid (LTA), which is attached to the plasma membrane by the Glc-DAG anchor. The repat units of both WTA and LTA may further be modified by glycosyl residues and/or D-alanine esters, generating structural variations.

## Reactions
  di-trans,poly-cis-Undecaprenyl diphosphate => di-trans,poly-cis-Undecaprenyl phosphate. di-trans,poly-cis-Undecaprenyl diphosphate + H2O <=> di-trans,poly-cis-Undecaprenyl phosphate + Orthophosphate (R05627, EC 3.6.1.27). Catalysed by undecaprenyl-diphosphatase: CYFUS_009059.
